EMBL GEMs Streptomyces scabiei 87 22: Fatty Acid Degradation
Organism: Streptomyces scabiei 87 22
3 reactions and 10 genes.
The model file names no subsystems; reactions are grouped by the subsystem or pathway that their identifiers have in BiGG, VMH, KEGG or MetaCyc, so a group may be only a fragment of its pathway.

1. Acyl-CoA dehydrogenase (butanoyl-CoA), EC 1.3.99.2
   Crotonoyl-CoA + H+ + Nicotinamide adenine dinucleotide - reduced -> Butanoyl-CoA + Nicotinamide adenine dinucleotide  (cytosol)
   Genes: ACSCB3_RS07645 [WP_012999284_1] or WP_012999341.1 or ACSCB3_RS18195 [WP_013003100_1] or WP_013004800.1 or WP_041669731.1

2. Acyl-CoA dehydrogenase (hexanoyl-CoA), EC 1.3.1.44
   H+ + Trans-Hex-2-enoyl-CoA + Nicotinamide adenine dinucleotide - reduced -> Hexanoyl-CoA (n-C6:0CoA) + Nicotinamide adenine dinucleotide  (cytosol)
   Genes: WP_012999341.1 or ACSCB3_RS18195 [WP_013003100_1] or WP_013004800.1

3. Fatty acid  CoA ligase  tetradecanoate
   ATP + Coenzyme A + Tetradecanoate (n-C14:0) -> AMP + Diphosphate + Tetradecanoyl-CoA (n-C14:0CoA)  (cytosol)
   Genes: ACSCB3_RS43975 [WP_010353113_1] or WP_012999712.1 or WP_013002774.1 or WP_013006009.1 or ACSCB3_RS06230 [WP_037727578_1]